MapMan bin: Chromatin organisation > post-translational histone modification > histone lysine methylation > AOD group histone demethylase activities
Species: Allium sativum
Database: MapMan bin assignment (PLAZA 5.0)
Identifier: 12.3.3.7
Parent bin: Chromatin organisation > post-translational histone modification > histone lysine methylation
Child terms with annotated genes: Chromatin organisation > post-translational histone modification > histone lysine methylation > AOD group histone demethylase activities > lysine-specific demethylase (LDL/KDM1) (4); Chromatin organisation > post-translational histone modification > histone lysine methylation > AOD group histone demethylase activities > lysine-specific demethylase (LDL3) (1)

Chromatin organisation > post-translational histone modification > histone lysine methylation > AOD group histone demethylase activities > lysine-specific demethylase (LDL/KDM1) (4):
- Asa3G03112
- Asa4G02487
- Asa5G05015
- Asa7G04472

Chromatin organisation > post-translational histone modification > histone lysine methylation > AOD group histone demethylase activities > lysine-specific demethylase (LDL3) (1):
- Asa4G02487
